Malonyl-CoA biosynthesis in Rousettus aegyptiacus

Class: Lipid metabolism. Proteins placed by automatic annotation (unreviewed entries).

Sub-pathway: malonyl-CoA from acetyl-CoA
Step 1 of 1: acetyl-CoA carboxylase (EC 6.4.1.2). Genes: HJG63_000162 (A0A7J8G2Z8), HJG63_000163 (A0A7J8GV06)
  hydrogencarbonate + acetyl-CoA + ATP = malonyl-CoA + ADP + phosphate + H(+) [RHEA:11308]
